Organism: Methanopyrus kandleri AV19, genome GCF_000007185.1 (Euryarchaeota); 1 of 15 orthologous groups of one pathway present.

- NuoI, Formate hydrogenlyase subunit 6/NADH:ubiquinone oxidoreductase 23 kD subunit (chain I) (COG1143; EC 7.1.1.2): MK_RS01610 (WP_011018679.1, 357 aa), MK_RS03875 (WP_011019096.1, 86 aa), MK_RS05295 (WP_011019369.1, 299 aa)
Not found in this genome: NuoB (COG0377), NuoD (COG0649), NuoK (COG0713), NuoA (COG0838), NuoJ (COG0839), NuoC (COG0852), NuoH (COG1005), NuoN (COG1007), NuoM (COG1008), NuoL (COG1009), NuoG (COG1034), NuoF (COG1894), NuoE (COG1905), NDUFA12 (COG3761)

Pathway or system: NADH dehydrogenase.
